N-acetylneuraminate degradation in Pseudoprevotella muciniphila

Class: Amino-sugar metabolism. Proteins placed by automatic annotation (unreviewed entries).

Sub-pathway: D-fructose 6-phosphate from N-acetylneuraminate
Step 5 of 5: glucosamine-6-phosphate deaminase (EC 3.5.99.6). Genes: nagB (C7Y71_011010, A0A5P8E996)
  alpha-D-glucosamine 6-phosphate + H2O = beta-D-fructose 6-phosphate + NH4(+) [RHEA:12172]
